Cell division > plastid division > thylakoid organisation > thylakoid biogenesis factor (CPSFL1)
Chenopodium quinoa, MapMan bin assignment (MapMan store resource 546)

Identifier: 13.5.3.6
Parent bin: Cell division > plastid division > thylakoid organisation

Genes assigned to this bin (2):
- aur62008180-ra
- aur62028761-ra
